Protoporphyrin-IX biosynthesis in Bythopirellula goksoeyrii

Class: Porphyrin-containing compound metabolism. Proteins placed by automatic annotation (unreviewed entries).

Sub-pathway: 5-aminolevulinate from L-glutamyl-tRNA(Glu)
Step 1 of 2: glutamyl-tRNA reductase (EC 1.2.1.70). Genes: hemA (Pr1d_53910, A0A5B9QVT9)
  (S)-4-amino-5-oxopentanoate + tRNA(Glu) + NADP(+) = L-glutamyl-tRNA(Glu) + NADPH + H(+) [RHEA:12344]
Step 2 of 2: glutamate-1-semialdehyde 2,1-aminomutase (EC 5.4.3.8). Genes: hemL (Pr1d_26180, A0A5B9QCH1)
  (S)-4-amino-5-oxopentanoate = 5-aminolevulinate [RHEA:14265]

Sub-pathway: coproporphyrinogen-III from 5-aminolevulinate
Step 1 of 4: porphobilinogen synthase (EC 4.2.1.24). Genes: hemB (Pr1d_26030, A0A5B9Q8J6)
  2 5-aminolevulinate = porphobilinogen + 2 H2O + H(+) [RHEA:24064]
Step 4 of 4: uroporphyrinogen decarboxylase (EC 4.1.1.37). Genes: hemE (Pr1d_05720, A0A5B9QG36)
  uroporphyrinogen III + 4 H(+) = coproporphyrinogen III + 4 CO2 [RHEA:19865]
